EMBL GEMs Paraburkholderia xenovorans LB400: Cysteine Metabolism
Organism: Paraburkholderia xenovorans LB400
12 reactions and 21 genes.
The model file names no subsystems; reactions are grouped by the subsystem or pathway that their identifiers have in BiGG, VMH, KEGG or MetaCyc, so a group may be only a fragment of its pathway.

- Cys-Gly + H2O -> L-Cysteine + Glycine in the cytosol. Alanyl aminopeptidase (cys-gly) (EC 3.4.13.18), encoded by WP_007175950.1 or WP_011488979.1 or WP_011489534.1.
- L-Cysteine + H2O -> Hydrogen sulfide + Ammonium + Pyruvate in the cytosol. Cysteine Desulfhydrase (EC 4.4.1.8), encoded by WP_011488268.1 or WP_011492063.1.
- O-Acetyl-L-serine + Hydrogen sulfide -> Acetate + L-Cysteine + H+ in the cytosol. Cysteine synthase (EC 2.5.1.65), encoded by WP_007180896.1 or WP_011493425.1.
- L-Cysteine -> L-Alanine + Sulfur in the cytosol. Cysteine desulfurase, encoded by WP_011488979.1.
- ATP + GTP + H2O + Sulfate -> Adenosine 5'-phosphosulfate + GDP + Phosphate + Diphosphate in the cytosol. Sulfate adenyltransferase (EC 2.7.7.4), encoded by WP_007180138.1 or (WP_011487102.1 and WP_011487103.1).
- Adenosine 5'-phosphosulfate + ATP -> ADP + H+ + 3'-Phosphoadenylyl sulfate in the cytosol. Adenylyl-sulfate kinase (EC 2.7.1.25), encoded by WP_011488145.1 or WP_011491582.1 or (WP_011487102.1 and WP_011487103.1).
- 3'-Phosphoadenylyl sulfate + Reduced thioredoxin -> 2 H+ + Adenosine 3',5'-bisphosphate + Sulfite + Oxidized thioredoxin in the cytosol. Phosphoadenylyl-sulfate reductase (thioredoxin) (EC 1.8.4.8), encoded by WP_006048864.1 or WP_011489688.1.
- H2O + Adenosine 3',5'-bisphosphate -> AMP + Phosphate in the cytosol. 3',5'-bisphosphate nucleotidase (EC 3.1.3.7), no gene assigned.
- Glutaredoxin (reduced) + 3'-Phosphoadenylyl sulfate -> Glutaredoxin (oxidized) + 2 H+ + Adenosine 3',5'-bisphosphate + Sulfite in the cytosol. Phosphoadenylyl-sulfate reductase (glutaredoxin) (EC 1.8.4.8), encoded by WP_007179466.1 or WP_007180255.1.
- Acetyl-CoA + L-Serine <-> O-Acetyl-L-serine + CoA in the cytosol. Serine O-acetyltransferase (EC 2.3.1.30), encoded by WP_011488921.1 or WP_011491099.1 or WP_011491737.1 or WP_011492625.1.
- O-Acetyl-L-serine + Thiosulfate -> Acetate + S-Sulfo-L-cysteine in the cytosol. O-acetyl-L-serine sulfhydrylase (EC 2.5.1.47), encoded by WP_011490188.1.
- 2 Reduced glutathione + S-Sulfo-L-cysteine -> L-Cysteine + Oxidized glutathione + H+ + Sulfite in the cytosol. S-sulfo-L-cysteine sulfite lyase, no gene assigned.

Genes: WP_011488145.1, WP_011491582.1, WP_011487102.1, WP_011487103.1, WP_007175950.1, WP_011488979.1, WP_011489534.1, WP_011488268.1, WP_011492063.1, WP_007180896.1, WP_011493425.1, WP_006048864.1, WP_011489688.1, WP_007179466.1, WP_007180255.1, WP_007180138.1, WP_011488921.1, WP_011491099.1, WP_011491737.1, WP_011492625.1, WP_011490188.1